Organism: Candidatus Ishikawaella capsulata Mpkobe. Proteins placed by automatic annotation (unreviewed entries).

Sub-pathway: 5-amino-1-(5-phospho-D-ribosyl)imidazole-4-carboxamide from 5-amino-1-(5-phospho-D-ribosyl)imidazole-4-carboxylate
Step 2 of 2: adenylosuccinate lyase (EC 4.3.2.2). Genes: purB (ICMP_358, C5WD05)
  N(6)-(1,2-dicarboxyethyl)-AMP = fumarate + AMP [RHEA:16853]
  (2S)-2-[5-amino-1-(5-phospho-beta-D-ribosyl)imidazole-4-carboxamido]succinate = 5-amino-1-(5-phospho-beta-D-ribosyl)imidazole-4-carboxamide + fumarate [RHEA:23920]

Sub-pathway: IMP from 5-formamido-1-(5-phospho-D-ribosyl)imidazole-4-carboxamide
Step 1 of 1: IMP cyclohydrolase (EC 3.5.4.10); phosphoribosylaminoimidazolecarboxamide formyltransferase (EC 2.1.2.3). Genes: purH (ICMP_521, C5WDG2)
  IMP + H2O = 5-formamido-1-(5-phospho-D-ribosyl)imidazole-4-carboxamide [RHEA:18445]
  (6R)-10-formyltetrahydrofolate + 5-amino-1-(5-phospho-beta-D-ribosyl)imidazole-4-carboxamide = 5-formamido-1-(5-phospho-D-ribosyl)imidazole-4-carboxamide + (6S)-5,6,7,8-tetrahydrofolate [RHEA:22192]

Pathway: IMP biosynthesis via de novo pathway (purine metabolism) in Candidatus Ishikawaella capsulata Mpkobe.
